Afu_draft (panAsp-GEM): Limonene and pinene degradation
Organism: Aspergillus fumigatus
5 reactions and 4 genes.
The model file names no subsystems; reactions are grouped by the subsystem or pathway that their identifiers have in BiGG, VMH, KEGG or MetaCyc, so a group may be only a fragment of its pathway.

1. Aldehyde:NAD+ oxidoreductase, EC 1.2.1.3
   H2O + NAD(+) + Perillaldehyde → NADH + Perillic acid  (cytoplasm)
   Genes: cluster_5260 or cluster_5346
   Rhea 31302; KEGG R06366

2. 3-hydroxy-2,6-dimethyl-5-methylene-heptanoyl-CoA hydro-lyase, EC 4.2.1.17
   H2O + cis-2-Methyl-5-isopropylhexa-2,5-dienoyl-CoA ⇌ 3-Hydroxy-2,6-dimethyl-5-methylene-heptanoyl-CoA  (cytoplasm)
   Genes: cluster_12213 or cluster_13086
   KEGG R06411

3. trans-2-Methyl-5-isopropylhexa-2,5-dienoyl-CoA hydro-lyase, EC 4.2.1.17
   H2O + trans-2-Methyl-5-isopropylhexa-2,5-dienoyl-CoA ⇌ 3-Hydroxy-2,6-dimethyl-5-methylene-heptanoyl-CoA  (cytoplasm)
   Genes: cluster_12213 or cluster_13086
   KEGG R06412

4. 3-hydroxy-2,6-dimethyl-5-methylene-heptanoyl-CoA hydro-lyase, EC 4.2.1.17
   H2O + cis-2-Methyl-5-isopropylhexa-2,5-dienoyl-CoA ⇌ 3-Hydroxy-2,6-dimethyl-5-methylene-heptanoyl-CoA  (mitochondrion)
   Genes: cluster_12213 or cluster_13086
   KEGG R06411

5. trans-2-Methyl-5-isopropylhexa-2,5-dienoyl-CoA hydro-lyase, EC 4.2.1.17
   H2O + trans-2-Methyl-5-isopropylhexa-2,5-dienoyl-CoA ⇌ 3-Hydroxy-2,6-dimethyl-5-methylene-heptanoyl-CoA  (mitochondrion)
   Genes: cluster_12213 or cluster_13086
   KEGG R06412